Type III secretion system in Trichothermofontia sichuanensis B231

Genome GCF_026240635.1 (Cyanobacteriota); 1 of 37 orthologous groups present.

- MltE, Lytic murein transglycosylase or regulatory protein (may contain LysM/invasin domain), includes type III secretion system proteins IagB/IpgF/YsaH (COG0741): OOK60_RS03735 (WP_265902792.1, 752 aa)
Not found in this genome: FlgN (COG3418), LcrH (COG6021), LcrQ (COG6030), SctA (COG6009), SctB (COG6010), SctD (COG6011), SctE (COG5613), SctF (COG6012), SctG (COG3126), SctI (COG6013), SctJ (COG4669), SctK (COG6014), SctL (COG1317), SctN (COG1157), SctO (COG6015), SctP (COG6016), SctQ (COG1886), SctR (COG4790), SctS (COG4794), SctT (COG4791), SctU (COG4792), SctV (COG4789), SctW (COG6017), SycN (COG6023), TyeA (COG6024), YlqH (COG2257), YopE (COG6025), YopH (COG5599), YopM (COG4886), YopP (COG6026), YopR (COG6028), YopT (COG6029), YscB (COG6020), YscE (COG6019), YscG (COG6018), YscX (COG6022)
